Selenocysteinyl-tRNA(Sec) biosynthesis in Trichlorobacter thiogenes

Class: Aminoacyl-tRNA biosynthesis. Proteins placed by automatic annotation (unreviewed entries).

Sub-pathway: L-seryl-tRNA(Sec) from L-serine and tRNA(Sec)
Step 1 of 1: serine--tRNA ligase (EC 6.1.1.11). Genes: serS (SAMN02745119_01051, A0A1T4LX68)
  tRNA(Sec) + L-serine + ATP = L-seryl-tRNA(Sec) + AMP + diphosphate + H(+) [RHEA:42580]
  tRNA(Ser) + L-serine + ATP = L-seryl-tRNA(Ser) + AMP + diphosphate + H(+) [RHEA:12292]

Sub-pathway: selenocysteinyl-tRNA(Sec) from L-seryl-tRNA(Sec) (bacterial route)
Step 1 of 1: L-seryl-tRNA(Sec) selenium transferase (EC 2.9.1.1). Genes: selA (SAMN02745119_01032, A0A1T4LSA3)
  L-seryl-tRNA(Sec) + selenophosphate + H(+) = L-selenocysteinyl-tRNA(Sec) + phosphate [RHEA:22728]
